Glycine and Serine Metabolism in Paraburkholderia acidipaludis NBRC 101816
Subsystem of EMBL GEMs Paraburkholderia acidipaludis NBRC 101816, a genome-scale metabolic model of Paraburkholderia acidipaludis NBRC 101816. It holds 10 reactions and 16 genes.
The model file names no subsystems; reactions are grouped by the subsystem or pathway that their identifiers have in BiGG, VMH, KEGG or MetaCyc, so a group may be only a fragment of its pathway.

1. Alanine glyoxylate aminotransferase  irreversible, EC 2.6.1.44
   L-Alanine + Glyoxylate <=> Glycine + Pyruvate  (cytosol)
   Genes: WP_027795133.1

2. Glycine hydroxymethyltransferase, reversible, EC 2.1.2.1
   L-Serine + 5,6,7,8-Tetrahydrofolate <=> Glycine + H2O + 5,10-Methylenetetrahydrofolate  (cytosol)
   Genes: WP_027794198.1 or WP_027795182.1

3. Glycine C-acetyltransferase, EC 2.3.1.37
   Acetyl-CoA + Glycine <=> L-2-Amino-3-oxobutanoate + CoA  (cytosol)
   Genes: WP_027796806.1 or WP_043203794.1

4. D-serine dehydrogenase
   NADP+ + D-Serine <=> 2-Aminomalonate semialdehyde + H+ + NADPH  (cytosol)
   Genes: WP_027794199.1

5. L-serine dehydrogenase, EC 1.1.1.276
   NADP+ + L-Serine <=> 2-Aminomalonate semialdehyde + H+ + NADPH  (cytosol)
   Genes: WP_027794079.1 or WP_027794199.1

6. Phosphoglycerate dehydrogenase, EC 1.1.1.95
   3-Phospho-D-glycerate + NAD+ => 3-Phosphohydroxypyruvate + H+ + NADH  (cytosol)
   Genes: WP_027793203.1

7. Phosphoserine transaminase, EC 2.6.1.52
   3-Phosphohydroxypyruvate + L-Glutamate => 2-Oxoglutarate + O-Phospho-L-serine  (cytosol)
   Genes: WP_027795345.1 or WP_084168309.1

8. Phosphoserine phosphatase (L-serine), EC 3.1.3.3
   H2O + O-Phospho-L-serine => Phosphate + L-Serine  (cytosol)
   Genes: WP_027795772.1 or WP_027796439.1

9. L-serine deaminase, EC 4.3.1.19
   L-Serine => Ammonium + Pyruvate  (cytosol)
   Genes: WP_027793056.1 or WP_027796339.1 or WP_043201996.1

10. L-threonine dehydrogenase, EC 1.1.1.103
   NAD+ + L-Threonine => L-2-Amino-3-oxobutanoate + H+ + NADH  (cytosol)
   Genes: WP_027796805.1

Genes: WP_027795133.1, WP_027794199.1, WP_027794198.1, WP_027795182.1, WP_027796806.1, WP_043203794.1, WP_027794079.1, WP_027793203.1, WP_027795345.1, WP_084168309.1, WP_027795772.1, WP_027796439.1, WP_027793056.1, WP_027796339.1, WP_043201996.1, WP_027796805.1